Protein lipoylation via endogenous pathway in Saccharopolyspora terrae

Class: Protein modification. Proteins placed by automatic annotation (unreviewed entries).

Sub-pathway: protein N(6)-(lipoyl)lysine from octanoyl-[acyl-carrier-protein]
Step 1 of 2: lipoyl(octanoyl) transferase (EC 2.3.1.181). Genes: lipB (E1181_29060, A0A4R4V4K3)
  octanoyl-[ACP] + L-lysyl-[protein] = N(6)-octanoyl-L-lysyl-[protein] + holo-[ACP] + H(+) [RHEA:17665]
Step 2 of 2: lipoyl synthase (EC 2.8.1.8). Genes: lipA (E1181_29035, A0A4R4V3M8)
  [[Fe-S] cluster scaffold protein carrying a second [4Fe-4S](2+) cluster] + N(6)-octanoyl-L-lysyl-[protein] + 2 oxidized [2Fe-2S]-[ferredoxin] + 2 S-adenosyl-L-methionine + 4 H(+) = [[Fe-S] cluster scaffold protein] + N(6)-[(R)-dihydrolipoyl]-L-lysyl-[protein] + 4 Fe(3+) + 2 hydrogen sulfide + 2 5'-deoxyadenosine + 2 L-methionine + 2 reduced [2Fe-2S]-[ferredoxin] [RHEA:16585]
